Isopentenyl diphosphate biosynthesis via DXP pathway in Sphingobacterium nematocida

Class: Isoprenoid biosynthesis. Proteins placed by automatic annotation (unreviewed entries).

Sub-pathway: isopentenyl diphosphate from 1-deoxy-D-xylulose 5-phosphate
Step 1 of 6: 1-deoxy-D-xylulose-5-phosphate reductoisomerase (EC 1.1.1.267). Genes: dxr (SAMN05660841_00973, A0A1T5C0B6)
  2-C-methyl-D-erythritol 4-phosphate + NADP(+) = 1-deoxy-D-xylulose 5-phosphate + NADPH + H(+) [RHEA:13717]
Step 2 of 6: 2-C-methyl-D-erythritol 4-phosphate cytidylyltransferase (EC 2.7.7.60). Genes: ispD (SAMN05660841_02593, A0A1T5EI96)
  2-C-methyl-D-erythritol 4-phosphate + CTP + H(+) = 4-CDP-2-C-methyl-D-erythritol + diphosphate [RHEA:13429]
Step 3 of 6: 4-(cytidine 5'-diphospho)-2-C-methyl-D-erythritol kinase (EC 2.7.1.148). Genes: ispE (SAMN05660841_00087, A0A1T5AQ60)
  4-CDP-2-C-methyl-D-erythritol + ATP = 4-CDP-2-C-methyl-D-erythritol 2-phosphate + ADP + H(+) [RHEA:18437]
Step 4 of 6: 2-C-methyl-D-erythritol 2,4-cyclodiphosphate synthase (EC 4.6.1.12). Genes: ispF (SAMN05660841_00495, A0A1T5B9Y8)
  4-CDP-2-C-methyl-D-erythritol 2-phosphate = 2-C-methyl-D-erythritol 2,4-cyclic diphosphate + CMP [RHEA:23864]
Step 5 of 6: (E)-4-hydroxy-3-methylbut-2-enyl-diphosphate synthase (flavodoxin) (EC 1.17.7.3); (E)-4-hydroxy-3-methylbut-2-enyl-diphosphate synthase (ferredoxin) (EC 1.17.7.1). Genes: ispG (SAMN05660841_03513, A0A1T5FTJ7)
  (2E)-4-hydroxy-3-methylbut-2-enyl diphosphate + oxidized [flavodoxin] + H2O + 2 H(+) = 2-C-methyl-D-erythritol 2,4-cyclic diphosphate + reduced [flavodoxin] [RHEA:43604]
  (2E)-4-hydroxy-3-methylbut-2-enyl diphosphate + 2 oxidized [2Fe-2S]-[ferredoxin] + H2O = 2-C-methyl-D-erythritol 2,4-cyclic diphosphate + 2 reduced [2Fe-2S]-[ferredoxin] + H(+) [RHEA:26119]
